MapMan bin: Cell cycle organisation > organelle division > mitochondrion and peroxisome division > dynamin-like protein (DRP3)
Species: Triticum dicoccoides
Database: MapMan bin assignment (PLAZA 5.0)
Identifier: 13.6.2.1
Parent bin: Cell cycle organisation > organelle division > mitochondrion and peroxisome division

Genes assigned to this bin (3):
- TRIDC3AG060590
- TRIDC2AG040650
- TRIDC2BG043660
